Lateral root development

Organism: Solanum lycopersicum
Source: Plant Reactome R-SLY-9030693; GO: lateral root development (GO:0048527)

Inferred computationally, by protein orthology, from the curated rice pathway; names of forms and residue numbers follow that pathway's proteins.

Parent pathway: Root structure development
Child pathways:
- Lateral root initiation (followed by: Lateral root emergence)
- Lateral root emergence

Genes (sub-pathways included) (7): ARF3, IAA16, IAA17, IAA7, LOC100316892, LOC101055547, Solyc06g008780.2